Organism: Mucilaginibacter mallensis. Proteins placed by automatic annotation (unreviewed entries).

Sub-pathway: AMP from ADP
Step 1 of 1: adenylate kinase (EC 2.7.4.3). Genes: adk (SAMN05216490_3918, A0A1H2B591)
  AMP + ATP = 2 ADP [RHEA:12973]

Sub-pathway: AMP from adenine
Step 1 of 1: adenine phosphoribosyltransferase (EC 2.4.2.7). Genes: apt (SAMN05216490_3638, A0A1H2AQ80)
  AMP + diphosphate = 5-phospho-alpha-D-ribose 1-diphosphate + adenine [RHEA:16609]

Pathway: AMP biosynthesis via salvage pathway (purine metabolism) in Mucilaginibacter mallensis.
